Organism: Rickenella mellea. Proteins placed by automatic annotation (unreviewed entries).

Other members. Genes: BD410DRAFT_901687 (A0A4Y7PNE4), BD410DRAFT_806953 (A0A4Y7PRA2)

Pathway: L-phenylalanine degradation (amino-acid degradation) in Rickenella mellea.
